Protoheme biosynthesis in Crocosphaera chwakensis CCY0110

Class: Porphyrin-containing compound metabolism. Proteins placed by automatic annotation (unreviewed entries).

Sub-pathway: protoheme from protoporphyrin-IX
Step 1 of 1: protoporphyrin ferrochelatase (EC 4.98.1.1); coproporphyrin ferrochelatase (EC 4.99.1.9). Genes: hemH (CY0110_14058, A3IUE5)
  heme b + 2 H(+) = protoporphyrin IX + Fe(2+) [RHEA:22584]
  Fe-coproporphyrin III + 2 H(+) = coproporphyrin III + Fe(2+) [RHEA:49572]
